Organism: Rattus norvegicus (translated from human by orthology)

Regulation collected from pathway and interaction resources:
1. Signalling regulators without a cited paper, each activates [this gene product]: A0A096MKI6 [Wang]
2. Binding partners, no direction known: Mcc [HINT, HuRI, IntAct; PMID 33961781, 32296183]; Usp7 [HINT, HPRD, SPIKE; PMID 35044719, 16713569]

Target: Magee1
Identifier: A1A5P9
Protein name: Melanoma-associated antigen E1